Organism: Trametes coccinea BRFM310. Proteins placed by automatic annotation (unreviewed entries).

Member: diacylglycerol O-acyltransferase (EC 2.3.1.20). Genes: PYCCODRAFT_1432545 (A0A1Y2IYU7)
  an acyl-CoA + a 1,2-diacyl-sn-glycerol = a triacyl-sn-glycerol + CoA [RHEA:10868]
Member: diacylglycerol O-acyltransferase (EC 2.3.1.20); long-chain-alcohol O-fatty-acyltransferase (EC 2.3.1.75). Genes: PYCCODRAFT_1437698 (A0A1Y2IIQ7)
  an acyl-CoA + a 1,2-diacyl-sn-glycerol = a triacyl-sn-glycerol + CoA [RHEA:10868]
  a long chain fatty alcohol + a fatty acyl-CoA = a long-chain alcohol wax ester + CoA [RHEA:38443]

Pathway: triacylglycerol biosynthesis (glycerolipid metabolism) in Trametes coccinea BRFM310.
